MapMan bin: Coenzyme metabolism > molybdenum cofactor biosynthesis > molybdopterin biosynthesis
Species: Triticum dicoccoides
Database: MapMan bin assignment (PLAZA 5.0)
Identifier: 7.1.2
Parent bin: Coenzyme metabolism > molybdenum cofactor biosynthesis
Child terms with annotated genes: Coenzyme metabolism > molybdenum cofactor biosynthesis > molybdopterin biosynthesis > sulphurylase (CNX5) (2); Coenzyme metabolism > molybdenum cofactor biosynthesis > molybdopterin biosynthesis > molybdopterin synthase complex (4)

Coenzyme metabolism > molybdenum cofactor biosynthesis > molybdopterin biosynthesis > sulphurylase (CNX5) (2):
TRIDC7AG015530 TRIDC7BG004930

Coenzyme metabolism > molybdenum cofactor biosynthesis > molybdopterin biosynthesis > molybdopterin synthase complex (4):
- TRIDC5AG031290
- TRIDC5BG032830
- TRIDC6BG044840
- TRIDC6AG037880
